Protein biosynthesis > organelle machinery > plastidial ribosome > small ribosomal subunit proteome > component psRPS10
Setaria viridis, MapMan bin assignment (PLAZA 5.0)

Identifier: 17.7.2.2.10
Parent bin: Protein biosynthesis > organelle machinery > plastidial ribosome > small ribosomal subunit proteome

Genes assigned to this bin (1):
- Sevir.9G509600
